# Glycine, serine and threonine metabolism - Chelatococcus sp. CO-6
KEGG pathway chel00260
Organism: Chelatococcus sp. CO-6 (Prokaryotes > Bacteria > Alphaproteobacteria > Chelatococcus)
Derived from the reference map by orthology, which does not show that the pathway is active here.
Class: Metabolism > Amino acid metabolism

Serine is derived from 3-phospho-D-glycerate, an intermediate of glycolysis, and glycine is derived from serine. Threonine is an essential amino acid, which animals cannot synthesize. In bacteria and plants, threonine is derived from aspartate.

Threonine biosynthesis, aspartate => homoserine => threonine (module M00018, complete in this genome)
(1) L-Aspartate => 4-Phospho-L-aspartate. ATP + L-Aspartate <=> ADP + 4-Phospho-L-aspartate (R00480, EC 2.7.2.4). Catalysed by aspartate kinase: AL346_09660.
(2) 4-Phospho-L-aspartate => L-Aspartate 4-semialdehyde. L-Aspartate 4-semialdehyde + Orthophosphate + NADP+ <=> 4-Phospho-L-aspartate + NADPH + H+ (R02291, EC 1.2.1.11). Catalysed by aspartate-semialdehyde dehydrogenase: AL346_09805.
(3) L-Aspartate 4-semialdehyde <=> L-Homoserine. L-Homoserine + NAD+ <=> L-Aspartate 4-semialdehyde + NADH + H+ (R01773, EC 1.1.1.3). Catalysed by homoserine dehydrogenase: AL346_00320, AL346_05515. Alternatively: L-Homoserine + NADP+ <=> L-Aspartate 4-semialdehyde + NADPH + H+ (R01775, EC 1.1.1.3). Catalysed by homoserine dehydrogenase: AL346_00320, AL346_05515.
(4) L-Homoserine => O-Phospho-L-homoserine. ATP + L-Homoserine <=> ADP + O-Phospho-L-homoserine (R01771, EC 2.7.1.39). Catalysed by homoserine kinase type II: AL346_12965.
(5) O-Phospho-L-homoserine => L-Threonine. O-Phospho-L-homoserine + H2O <=> L-Threonine + Orthophosphate (R01466, EC 4.2.3.1). Catalysed by threonine synthase: AL346_13115, AL346_15230.

Ectoine degradation, ectoine => aspartate (module M00919, complete in this genome)
(1) Ectoine => N(alpha)-Acetyl-L-2,4-diaminobutyrate. Ectoine + H2O <=> N(alpha)-Acetyl-L-2,4-diaminobutyrate (R09800, EC 3.5.4.44). Catalysed by ectoine hydrolase: AL346_21850.
(2) N(alpha)-Acetyl-L-2,4-diaminobutyrate => L-2,4-Diaminobutanoate. N(alpha)-Acetyl-L-2,4-diaminobutyrate + H2O <=> L-2,4-Diaminobutanoate + Acetate (R09801, EC 3.5.1.125). Catalysed by N2-acetyl-L-2,4-diaminobutanoate deacetylase: AL346_21855.
(3) L-2,4-Diaminobutanoate => L-Aspartate 4-semialdehyde. L-Glutamate + L-Aspartate 4-semialdehyde <=> 2-Oxoglutarate + L-2,4-Diaminobutanoate (R06977, EC 2.6.1.76). Catalysed by L-2,4-diaminobutyrate transaminase: AL346_21890.
(4) L-Aspartate 4-semialdehyde => L-Aspartate. L-Aspartate 4-semialdehyde + NAD+ + H2O <=> L-Aspartate + NADH + H+ (R09805, EC 1.2.1.-). Catalysed by aspartate-semialdehyde dehydrogenase: AL346_21885.

Serine biosynthesis, glycerate-3P => serine (module M00020, complete in this genome)
(1) 3-Phospho-D-glycerate <=> 3-Phosphonooxypyruvate. 3-Phospho-D-glycerate + NAD+ <=> 3-Phosphonooxypyruvate + NADH + H+ (R01513, EC 1.1.1.95). Catalysed by D-3-phosphoglycerate dehydrogenase / 2-oxoglutarate reductase: AL346_02955, AL346_23555.
(2) 3-Phosphonooxypyruvate <=> O-Phospho-L-serine. O-Phospho-L-serine + 2-Oxoglutarate <=> 3-Phosphonooxypyruvate + L-Glutamate (R04173, EC 2.6.1.52). Catalysed by phosphoserine aminotransferase: AL346_02960.
(3) O-Phospho-L-serine => L-Serine. O-Phospho-L-serine + H2O <=> L-Serine + Orthophosphate (R00582, EC 3.1.3.3). Catalysed by phosphoserine phosphatase: AL346_01655.

Glycine cleavage system (module M00621, complete in this genome)
(1) Glycine + Lipoylprotein <=> [Protein]-S8-aminomethyldihydrolipoyllysine + CO2 (R03425, EC 1.4.4.2). Catalysed by glycine cleavage system P protein (glycine dehydrogenase) subunit 1: AL346_13050; glycine cleavage system P protein (glycine dehydrogenase) subunit 2: AL346_13040.
(2) [Protein]-S8-aminomethyldihydrolipoyllysine + Tetrahydrofolate <=> Dihydrolipoylprotein + 5,10-Methylenetetrahydrofolate + Ammonia (R04125, EC 2.1.2.10). Catalysed by glycine cleavage system T protein (aminomethyltransferase): gcvT (AL346_13060).
(3) Dihydrolipoylprotein => Lipoylprotein. Dihydrolipoylprotein + NAD+ <=> Lipoylprotein + NADH + H+ (R03815, EC 1.8.1.4). Catalysed by dihydrolipoyl dehydrogenase: AL346_02130, AL346_08835, AL346_17925.
(4) From the substrate of step 2: Glycine + Tetrahydrofolate => Ammonia + 5,10-Methylenetetrahydrofolate. Glycine + Tetrahydrofolate + NAD+ <=> 5,10-Methylenetetrahydrofolate + Ammonia + CO2 + NADH + H+ (R01221, EC 1.4.1.27). Catalysed by glycine cleavage system P protein (glycine dehydrogenase) subunit 1: AL346_13050; glycine cleavage system P protein (glycine dehydrogenase) subunit 2: AL346_13040; dihydrolipoyl dehydrogenase: AL346_02130, AL346_08835, AL346_17925; glycine cleavage system T protein (aminomethyltransferase): gcvT; glycine cleavage system H protein: AL346_13055.

Betaine degradation, bacteria, betaine => pyruvate (module M00975, partly present)
(1) Betaine => N,N-Dimethylglycine. Reaction R13016. No gene is listed for this step.
(2) N,N-Dimethylglycine => Sarcosine. Reaction R01564 or R01565 or R13028. No gene is listed for this step.
(3) Sarcosine => Glycine. Sarcosine + H2O + Oxygen <=> Glycine + Formaldehyde + Hydrogen peroxide (R00610, EC 1.5.3.1). Catalysed by sarcosine oxidase: AL346_14325.
(4) Glycine <=> L-Serine. 5,10-Methylenetetrahydrofolate + Glycine + H2O <=> Tetrahydrofolate + L-Serine (R00945, EC 2.1.2.1). Catalysed by glycine hydroxymethyltransferase: glyA (AL346_16595).
(5) L-Serine => Pyruvate. L-Serine <=> Pyruvate + Ammonia (R00220, EC 4.3.1.19). Catalysed by threonine dehydratase: AL346_09795, AL346_12320, AL346_16560, eutB (AL346_21840), AL346_23490.

Further reactions
  5-Hydroxyectoine <=> (2S,3S)-2-Acetamido-3-hydroxy-4-aminobutyrate. 5-Hydroxyectoine + H2O <=> (2S,3S)-2-Acetamido-3-hydroxy-4-aminobutyrate (R13638, EC 3.5.4.44). Catalysed by ectoine hydrolase: AL346_21850.
  (2S,3S)-2-Acetamido-3-hydroxy-4-aminobutyrate => 4-Amino-L-allothreonine. (2S,3S)-2-Acetamido-3-hydroxy-4-aminobutyrate + H2O <=> 4-Amino-L-allothreonine + Acetate (R13639, EC 3.5.1.125). Catalysed by N2-acetyl-L-2,4-diaminobutanoate deacetylase: AL346_21855.
  L-Threonine <=> Glycine. L-Threonine <=> Glycine + Acetaldehyde (R00751, EC 4.1.2.48). Catalysed by threonine aldolase: AL346_03350.
  Glycine => 5-Aminolevulinate. Succinyl-CoA + Glycine <=> 5-Aminolevulinate + CoA + CO2 (R00830, EC 2.3.1.37). Catalysed by 5-aminolevulinate synthase: AL346_11530.
  Glycine <=> L-Allothreonine. L-Allothreonine <=> Glycine + Acetaldehyde (R06171, EC 4.1.2.48). Catalysed by threonine aldolase: AL346_03350.
  L-Allothreonine => L-2-Amino-3-oxobutanoic acid. L-Allothreonine + NADP+ <=> L-2-Amino-3-oxobutanoic acid + NADPH + H+ (R10851, EC 1.1.1.381). Catalysed by 3-hydroxy acid dehydrogenase / malonic semialdehyde reductase: AL346_05170.
  L-Threonine => 2-Oxobutanoate. L-Threonine <=> 2-Oxobutanoate + Ammonia (R00996, EC 4.3.1.19). Catalysed by threonine dehydratase: AL346_09795, AL346_12320, AL346_16560, eutB, AL346_23490.
  L-Serine => Phosphatidylserine. CDP-diacylglycerol + L-Serine <=> CMP + Phosphatidylserine (R01800, EC 2.7.8.8). Catalysed by CDP-diacylglycerol---serine O-phosphatidyltransferase: AL346_14560.
  L-Serine => L-Tryptophan. L-Serine + Indoleglycerol phosphate <=> L-Tryptophan + D-Glyceraldehyde 3-phosphate + H2O (R02722, EC 4.2.1.20). Catalysed by tryptophan synthase alpha chain: trpA (AL346_07860); tryptophan synthase beta chain: AL346_07855.
  D-Glycerate <=> Hydroxypyruvate. D-Glycerate + NAD+ <=> Hydroxypyruvate + NADH + H+ (R01388, EC 1.1.1.81). Catalysed by glyoxylate/hydroxypyruvate reductase: AL346_05920, AL346_23095.
  D-Glycerate <=> Hydroxypyruvate. D-Glycerate + NADP+ <=> Hydroxypyruvate + NADPH + H+ (R01392, EC 1.1.1.79, 1.1.1.81). Catalysed by glyoxylate/hydroxypyruvate reductase: AL346_05920, AL346_23095.
  D-Glycerate => 2-Phospho-D-glycerate. D-Glycerate + ATP <=> 2-Phospho-D-glycerate + ADP (R08572, EC 2.7.1.165). Catalysed by glycerate 2-kinase: AL346_03285.
  2-Phospho-D-glycerate <=> 3-Phospho-D-glycerate (R01518, EC 5.4.2.11). Catalysed by 2,3-bisphosphoglycerate-dependent phosphoglycerate mutase: AL346_06660.

Modules complete in this genome
  Serine biosynthesis, glycerate-3P => serine (M00020)
  Threonine biosynthesis, aspartate => homoserine => threonine (M00018)
  Glycine cleavage system (M00621)
  Ectoine degradation, ectoine => aspartate (M00919)
